A KEGG organism pathway
Organism: Lactiplantibacillus paraplantarum (Prokaryotes > Bacteria > Bacilli > Lactiplantibacillus)
Genes are placed on KEGG's reference pathway by orthology. The organism may not use every step.

[Reaction sequence 1]
Step 1: L-Glutamate => N-Acetyl-L-glutamate. Acetyl-CoA + L-Glutamate <=> CoA + N-Acetyl-L-glutamate (R00259, EC 2.3.1.1). Catalysed by glutamate N-acetyltransferase / amino-acid N-acetyltransferase: ASU28_02430.
Step 2: N-Acetyl-L-glutamate => N-Acetyl-L-glutamate 5-phosphate. ATP + N-Acetyl-L-glutamate <=> ADP + N-Acetyl-L-glutamate 5-phosphate (R02649, EC 2.7.2.8). Catalysed by acetylglutamate kinase: ASU28_02435.
Step 3: N-Acetyl-L-glutamate 5-phosphate => N-Acetyl-L-glutamate 5-semialdehyde. N-Acetyl-L-glutamate 5-semialdehyde + Orthophosphate + NADP+ <=> N-Acetyl-L-glutamate 5-phosphate + NADPH + H+ (R03443, EC 1.2.1.38). Catalysed by N-acetyl-gamma-glutamyl-phosphate reductase: ASU28_02425.
Step 4: N-Acetyl-L-glutamate 5-semialdehyde => N-Acetylornithine. N-Acetylornithine + 2-Oxoglutarate <=> N-Acetyl-L-glutamate 5-semialdehyde + L-Glutamate (R02283, EC 2.6.1.11). Catalysed by acetylornithine/N-succinyldiaminopimelate aminotransferase: argD (ASU28_02440).
Step 5: N-Acetylornithine <=> L-Ornithine. N-Acetylornithine + L-Glutamate <=> L-Ornithine + N-Acetyl-L-glutamate (R02282, EC 2.3.1.35). Catalysed by glutamate N-acetyltransferase / amino-acid N-acetyltransferase: ASU28_02430.

[Reaction sequence 2]
Step 1: Carbamoyl phosphate + L-Ornithine => L-Citrulline. Carbamoyl phosphate + L-Ornithine <=> Orthophosphate + L-Citrulline (R01398, EC 2.1.3.3). Catalysed by ornithine carbamoyltransferase: ASU28_02445.
Step 2: L-Citrulline + L-Aspartate => N-(L-Arginino)succinate. ATP + L-Citrulline + L-Aspartate <=> AMP + Diphosphate + N-(L-Arginino)succinate (R01954, EC 6.3.4.5). Catalysed by argininosuccinate synthase: ASU28_04535.
Step 3: N-(L-Arginino)succinate => L-Arginine + Fumarate. N-(L-Arginino)succinate <=> Fumarate + L-Arginine (R01086, EC 4.3.2.1). Catalysed by argininosuccinate lyase: ASU28_04540.

[Reaction sequence 3 (genes listed for only part of it)]
Step 1: Ammonia => L-Glutamine. ATP + L-Glutamate + Ammonia <=> ADP + Orthophosphate + L-Glutamine (R00253, EC 6.3.1.2). Catalysed by glutamine synthetase: ASU28_06535.
Step 2: L-Glutamine => Carbamoyl phosphate. 2 ATP + L-Glutamine + HCO3- + H2O <=> 2 ADP + Orthophosphate + L-Glutamate + Carbamoyl phosphate (R00575, EC 6.3.5.5). Catalysed by carbamoyl-phosphate synthase large subunit: ASU28_02415, ASU28_07410, ASU28_11370; carbamoyl-phosphate synthase small subunit: ASU28_02420, ASU28_07405, ASU28_11375.
Step 3: Carbamoyl phosphate => L-Citrulline. Reaction R01398 (ASU28_02445), as in step 1 of reaction sequence 2.
Step 4: L-Citrulline => N-(L-Arginino)succinate. Reaction R01954 (ASU28_04535), as in step 2 of reaction sequence 2.
Step 5: N-(L-Arginino)succinate => L-Arginine. Reaction R01086 (ASU28_04540), as in step 3 of reaction sequence 2.
Step 6: L-Arginine => CO2 + Ammonia. Reaction R13308. No gene is listed for this step.

[Further reactions]
L-Arginine => L-Ornithine + Urea. L-Arginine + H2O <=> L-Ornithine + Urea (R00551, EC 3.5.3.1). Catalysed by arginase: ASU28_00290.
L-Glutamate <=> Ammonia. L-Glutamate + NADP+ + H2O <=> 2-Oxoglutarate + Ammonia + NADPH + H+ (R00248, EC 1.4.1.4). Catalysed by glutamate dehydrogenase (NADP+): ASU28_00440.
L-Glutamine => Ammonia. L-Glutamine + H2O <=> L-Glutamate + Ammonia (R00256, EC 3.5.1.2, 6.3.5.5). Catalysed by carbamoyl-phosphate synthase large subunit: ASU28_02415, ASU28_07410, ASU28_11370; carbamoyl-phosphate synthase small subunit: ASU28_02420, ASU28_07405, ASU28_11375; phosphoribosylformylglycinamidine synthase subunit PurQ / glutaminase: ASU28_11465.

The pathway described above: Arginine biosynthesis - Lactiplantibacillus paraplantarum
KEGG pathway lpx00220
Class: Metabolism > Amino acid metabolism

[Modules complete in this genome]
Ornithine biosynthesis, glutamate => ornithine (M00028)
Arginine biosynthesis, ornithine => arginine (M00844)
